One subsystem of AGORA2 Lactobacillus ruminis ERR2221165, a genome-scale metabolic model of Lactobacillus ruminis ERR2221165, version 2.01: 3 reactions and 1 gene.
Reactions are grouped by the subsystem they have in other AGORA2 strains.

- Water + 1D-myo-inositol 1-phosphate(2-) -> myo-inositol + hydrogenphosphate in the cytoplasm. Myo-Inositol 1-Phosphatase (EC 3.1.3.25), encoded by ERR2221165.contigs.RAST.CDS.1925.
- Water + 1D-myo-inositol 3-phosphate(2-) -> myo-inositol + hydrogenphosphate in the cytoplasm. Myo-Inositol 3-Phosphatase (EC 3.1.3.25), encoded by ERR2221165.contigs.RAST.CDS.1925.
- Water + 1D-myo-inositol 4-phosphate(2-) -> myo-inositol + hydrogenphosphate in the cytoplasm. Myo-Inositol 4-Phosphatase (EC 3.1.3.25), encoded by ERR2221165.contigs.RAST.CDS.1925.

Subsystem: Inositol phosphate metabolism